Organism: Mus musculus

Inferred computationally, by protein orthology, from the curated human pathway; names of forms and residue numbers follow that pathway's proteins.

Steps, following the curated links (steps without a link are placed after those that make their inputs):

Step 1. IgE binds FCERI
Equation: IgE [extracellular region] + FCERI [plasma membrane] → FCERI:IgE [plasma membrane]
Where:
  IgE = complex of IgE Heavy Chain, Immunoglobulin Kappa Light Chain
  IgE Heavy Chain = complex of IGHE, Ig Heavy Chain V Region
  Ig Heavy Chain V Region = any of Homologues of IgH heavy chain V-III region VH26 precursor, Homologues of Ig heavy chain V-I region EU, Homologues of IGHV1-2, Ighv8-8, Homologues of Ig heavy chain V-II region NEWM, Homologues of Ig heavy chain V-II region OU, Homologues of Ig heavy chain V-III region BRO, Homologues of Ig heavy chain V-III region DOB, Homologues of Ig heavy chain V-II region ARH-77
  Homologues of IgH heavy chain V-III region VH26 precursor = any of IgH  heavy chain V-III region VH26 precursor homologue A0A075B5P7, Ighv5-4, Ighv5-6, Ighv5-9, Ighv5-12, IgH  heavy chain V-III region VH26 precursor homologue A0A075B5Q6, Ighv5-16, Ighv5-12-4
  Homologues of Ig heavy chain V-I region EU = any of Ighv14-1, Ighv14-2, Ighv14-3, Ighv14-4, Ighv1-4, Ighv1-5, Ighv1-7, A0A075B5T8, A0A075B5T9, Ighv1-12, Ighv1-16, A0A075B5U4, A0A075B5U5, A0A075B5U6, Ighv1-22, Ighv1-24, Ighv1-26, Ighv1-31, Ighv1-34, A0A075B5V3, A0A075B5V4, Ighv1-39, Ighv1-42, Ighv1-43, Ighv1-47, Ighv1-50, A0A075B5W2, Ighv1-53, Ighv1-54, Ighv1-55, Ighv1-56, Ighv1-58, A0A075B5X0, Ighv1-63, Ighv1-64, Ighv1-66, Ighv1-67, A0A075B5X7, A0A075B5Y1, Ighv1-75, Ighv1-80, Ighv1-81, Ighv1-85, Ighv1-78, Ighv1-62-2, Ighv1-23, Ighv1-11, Ighv1-49, Ighv1-15, Ighv1-82, Ighv1-77, Ighv1-76, Ighv1-61, Ighv1-62-3, Ighv1-84, Ighv1-72
  Homologues of IGHV1-2 = any of IGHV1-2 (Ighv14-1), IGHV1-2 (Ighv14-2), IGHV1-2 (Ighv14-3), IGHV1-2 (Ighv14-4), Ighv1-4, Ighv1-5, Ighv1-7, IGHV1-2, IGHV1-2 (Ighv1-12), IGHV1-2 (Ighv1-16), IGHV1-2 (Ighv1-22), IGHV1-2 (Ighv1-24), IGHV1-2 (Ighv1-26), IGHV1-2 (Ighv1-31), IGHV1-2 (Ighv1-34), IGHV1-2 (Ighv1-39), IGHV1-2 (Ighv1-42), IGHV1-2 (Ighv1-43), IGHV1-2 (Ighv1-47), IGHV1-2 (Ighv1-50), IGHV1-2 (Ighv1-53), IGHV1-2 (Ighv1-54), IGHV1-2 (Ighv1-55), IGHV1-2 (Ighv1-56), IGHV1-2 (Ighv1-58), IGHV1-2 (Ighv1-63), IGHV1-2 (Ighv1-64), IGHV1-2 (Ighv1-66), IGHV1-2 (Ighv1-67), IGHV1-2 (Ighv1-75), IGHV1-2 (Ighv1-80), IGHV1-2 (Ighv1-81), IGHV1-2 (Ighv1-85), IGHV1-2 (Ighv1-78), IGHV1-2 (Ighv1-62-2), IGHV1-2 (Ighv1-23), IGHV1-2 (Ighv1-11), IGHV1-2 (Ighv1-49), IGHV1-2 (Ighv1-15), IGHV1-2 (Ighv1-82), IGHV1-2 (Ighv1-77), IGHV1-2 (Ighv1-76), Ighv1-61, Ighv1-62-3, Ighv1-84, Ighv1-72
  Homologues of Ig heavy chain V-II region NEWM = any of Ighv3-3, Ighv3-1, Ighv3-8, Ighv12-3, Ighv3-4, Ighv3-6, Ighv3-5
  Homologues of Ig heavy chain V-II region OU = any of Ighv8-6, Ighv8-9, Ighv8-11, Ighv8-13, Ighv8-4, Ighv8-2, Ighv8-8, Ighv8-5, Ighv8-12
  Homologues of Ig heavy chain V-III region BRO = any of A0A075B5P7, Ighv5-4, Ighv5-6, Ighv5-9, Ighv5-12, A0A075B5Q6, Ighv5-16, Ighv5-12-4
  Homologues of Ig heavy chain V-III region DOB = any of Ighv4-1, Ighv11-1, Ighv11-2
  Homologues of Ig heavy chain V-II region ARH-77 = any of Ighv3-3, Ighv3-1, Ighv3-8, Ighv12-3, Ighv3-4, Ighv3-6, Ighv3-5
  Immunoglobulin Kappa Light Chain = complex of Ig Kappa Light Chain V Region, Homologues of IGKC
  Ig Kappa Light Chain V Region = any of Igkv8-21, Homologues of IGKV1-5(23-?), Homologues of IGKVA18(21-?), Igkv17-121, Igkv15-103, Homologues of Ig kappa chain V-I region BAN, A0A075B5K9, Ig kappa chain V-I region Daudi homologue A0A075B5K9, Igkv13-84, Ig kappa chain V-II region RPMI 6410 homologue A0A075B5N0, A0A075B5M9, Ig kappa chain V-III region VG homologue A0A075B5M9, Homologues of IGHV1-2, Homologues of IGKV2D-30
  Homologues of IGKV1-5(23-?) = any of Igkv13-85, Igkv13-84
  Homologues of IGKVA18(21-?) = any of Igkv2-109, Igkv2-137
  Homologues of Ig kappa chain V-I region BAN = any of Igkv20-101-2, Igkv15-103, Igkv11-125
  Homologues of IGKV2D-30 = any of A0A075B5N0, Igkv1-135, Igkv1-133, Igkv1-132, Igkv1-131
  Homologues of IGKC = any of Iglc1, Iglc2(1-107), Iglc3(1-107), Igll1
  FCERI = complex of FCERIG dimer, MS4A2, FCER1A
  FCERIG dimer = complex of 2 Fcer1g
  FCERI:IgE = complex of IgE, FCERI
References, PMID: 10917520
Next: step 2

Step 2. Allergen dependent IgE bound FCERI aggregation
Equation: Allergen [extracellular region] + 5 FCERI:IgE [plasma membrane] → FCERI:IgE:Allergen aggregate [plasma membrane]
Where:
  FCERI:IgE:Allergen aggregate = complex of FCERI:IgE aggregate, Allergen
References, PMID: 17498065, 14630197, 10917520, 15099567
Next: step 4

Step 3. Autophosphorylation of LYN kinase
Equation: ATP [cytosol] + LYN [plasma membrane] → ADP [cytosol] + p-Y397-LYN (Lyn) [plasma membrane]
Catalyst: LYN [plasma membrane], protein tyrosine kinase activity (EC 2.7.10.2)
Where:
  p-Y397-LYN (Lyn): with O4'-phospho-L-tyrosine at 397
References, PMID: 9477973
Next: step 4

Step 4. Phosphorylation of beta and gamma subunits by LYN
Equation: FCERI:IgE:Allergen aggregate [plasma membrane] + 5 ATP [cytosol] + p-Y397-LYN (Lyn) [plasma membrane] → Allergen:p-LYN:p-FCERI:IgE aggregate [plasma membrane] + 5 ADP [cytosol]
Catalyst: p-Y397-LYN (Lyn) [plasma membrane], protein tyrosine kinase activity (EC 2.7.10.2)
Where:
  Allergen:p-LYN:p-FCERI:IgE aggregate = complex of p-LYN:p-FCERI:IgE aggregate, Allergen
  p-LYN:p-FCERI:IgE aggregate = complex of p-FCERI aggregate, IgE, p-Y397-LYN (Lyn)
References, PMID: 12670955, 12217391, 9295361, 11713268, 7526393
Next: step 5

Step 5. Recruitment of SYK to p-FCERI gamma subunit
Equation: SYK [cytosol] + Allergen:p-LYN:p-FCERI:IgE aggregate [plasma membrane] → Clustered p:LYN:p-FCERI:IgE:allergen:SYK [plasma membrane]
Where:
  Clustered p:LYN:p-FCERI:IgE:allergen:SYK = complex of SYK, Allergen:p-LYN:p-FCERI:IgE aggregate
References, PMID: 8910399, 8071371, 20696166, 20554527, 7528327

Step 6. IgE binds omalizumab
Equation: IGE25 (6890) + IgE → IgE:omalizumab
Compartment: extracellular region
Where:
  IgE:omalizumab = complex of IGE25 (6890), IgE
References, PMID: 15686303, 25200415

Step 7. Phosphorylation of LAT by p-SYK
Equation: 5 ATP [cytosol] + LAT [plasma membrane] → 5 ADP [cytosol] + phospho-Lat {O4'-phospho-L-tyrosine at 127, O4'-phospho-L-tyrosine at 132, O4'-phospho-L-tyrosine at 171, O4'-phospho-L-tyrosine at 191, O4'-phospho-L-tyrosine at 226} [plasma membrane]
Catalyst: Clustered p:LYN:p-FCERI:IgE:allergen:p-6Y-SYK [plasma membrane], protein tyrosine kinase activity (active unit: p-6Y-SYK (Syk)) (EC 2.7.10.2)
Where:
  Clustered p:LYN:p-FCERI:IgE:allergen:p-6Y-SYK = complex of p-6Y-SYK (Syk), Allergen:p-LYN:p-FCERI:IgE aggregate
  p-6Y-SYK (Syk): with O4'-phospho-L-tyrosine at 348, O4'-phospho-L-tyrosine at 352, O4'-phospho-L-tyrosine at 525, O4'-phospho-L-tyrosine at 526, O4'-phospho-L-tyrosine at 131, O4'-phospho-L-tyrosine at 323
References, PMID: 10072481, 11752630, 11368773, 16938345

Genes (sub-pathways included) (213): 6890, A0A075B5K9, A0A075B5M9, A0A075B5N0, A0A075B5P7, A0A075B5Q6, A0A075B5T8, A0A075B5T9, A0A075B5U4, A0A075B5U5, A0A075B5U6, A0A075B5V3, A0A075B5V4, A0A075B5W2, A0A075B5X0, A0A075B5X7, A0A075B5Y1, Adrm1, Bcl10, Btk, Calm1, Card11, Cdc34, Chuk, Cul1, Fbxw11, Fcer1a, Fcer1g, Fos, Gab2, Grap2, Grb2, Hras, Ighe, Ighv1-11, Ighv1-12, Ighv1-15, Ighv1-16, Ighv1-22, Ighv1-23, Ighv1-24, Ighv1-26, Ighv1-31, Ighv1-34, Ighv1-39, Ighv1-4, Ighv1-42, Ighv1-43, Ighv1-47, Ighv1-49, Ighv1-5, Ighv1-50, Ighv1-53, Ighv1-54, Ighv1-55, Ighv1-56, Ighv1-58, Ighv1-61, Ighv1-62-2, Ighv1-62-3, Ighv1-63, Ighv1-64, Ighv1-66, Ighv1-67, Ighv1-7, Ighv1-72, Ighv1-75, Ighv1-76, Ighv1-77, Ighv1-78, Ighv1-80, Ighv1-81, Ighv1-82, Ighv1-84, Ighv1-85, Ighv11-1, Ighv11-2, Ighv12-3, Ighv14-1, Ighv14-2, Ighv14-3, Ighv14-4, Ighv3-1, Ighv3-3, Ighv3-4, Ighv3-5, Ighv3-6, Ighv3-8, Ighv4-1, Ighv5-12, Ighv5-12-4, Ighv5-16, Ighv5-4, Ighv5-6, Ighv5-9, Ighv8-11, Ighv8-12, Ighv8-13, Ighv8-2, Ighv8-4, Ighv8-5, Ighv8-6, Ighv8-8, Ighv8-9, Igkv1-131, Igkv1-132, Igkv1-133, Igkv1-135, Igkv11-125, Igkv13-84, Igkv13-85, Igkv15-103, Igkv17-121, Igkv2-109, Igkv2-137, Igkv20-101-2, Igkv8-21, Iglc1, Iglc2, Iglc3, Igll1, Ikbkb, Ikbkg, Itk, Jun, Kras, Lat, Lat2, Lcp2, Lyn, Malt1, Map2k4, Map2k7, Map3k1, Map3k7, Mapk1, Mapk10, Mapk3, Mapk8, Mapk9, Ms4a2, Nfatc1, Nfatc2, Nfatc3, Nfkb1, Nfkbia, Nras, Pak1, Pak2, Pdpk1, Pik3ca, Pik3cb, Pik3r1, Pik3r2, Plcg1, Plcg2, Ppp3ca, Ppp3cb, Ppp3r1, Prkcq, Psma1, Psma2, Psma3, Psma4, Psma5, Psma6, Psma7, Psmb1, Psmb2, Psmb3, Psmb4, Psmb5, Psmb6, Psmb7, Psmc1, Psmc2, Psmc3, Psmc4, Psmc5, Psmc6, Psmd1, Psmd11, Psmd12, Psmd13, Psmd14, Psmd2, Psmd3, Psmd6, Psmd7, Psmd8, Rac1, Rela, Rps27a, Shc1, Skp1, Sos1, Syk, Tab1, Tab2, Tab3, Tec, Traf6, Txk, Uba52, Ubb, Ubc, Ube2d1, Ube2d2a, Ube2n, Ube2v1, Vav1, Vav2, Vav3

These steps make up the pathway: Fc epsilon receptor (FCERI) signaling
Reactome R-MMU-2454202; GO: Fc-epsilon receptor signaling pathway (GO:0038095)

Parent pathway: Innate Immune System
Sub-pathways:
- FCERI mediated NF-kB activation
- FCERI mediated Ca+2 mobilization
- FCERI mediated MAPK activation
- Role of LAT2/NTAL/LAB on calcium mobilization

References, PMID: 22112783, 9354811, 21799019, 11449275, 14630197, 15099567